Cytoskeleton organisation > nuclear dynamics > nuclear shape determination > lamin-like protein (CRWN)
Trochodendron aralioides, MapMan bin assignment (PLAZA 5.0)

Identifier: 20.4.3.1
Parent bin: Cytoskeleton organisation > nuclear dynamics > nuclear shape determination

Genes assigned to this bin (4):
TAR371G0717, TAR381G1251, TAR622G0904, TAR629G1866
